MapMan bin: Protein modification > lipidation > glycophosphatidylinositol (GPI) anchor addition > GPI transamidase complex
Species: Vanilla planifolia
Database: MapMan bin assignment (PLAZA 5.0)
Identifier: 18.3.4.2
Parent bin: Protein modification > lipidation > glycophosphatidylinositol (GPI) anchor addition
Child terms with annotated genes: Protein modification > lipidation > glycophosphatidylinositol (GPI) anchor addition > GPI transamidase complex > component PIG-K (1); Protein modification > lipidation > glycophosphatidylinositol (GPI) anchor addition > GPI transamidase complex > component PIG-S (2); Protein modification > lipidation > glycophosphatidylinositol (GPI) anchor addition > GPI transamidase complex > component PIG-T (1); Protein modification > lipidation > glycophosphatidylinositol (GPI) anchor addition > GPI transamidase complex > component PIG-U (1); Protein modification > lipidation > glycophosphatidylinositol (GPI) anchor addition > GPI transamidase complex > component GAA1 (1)

Protein modification > lipidation > glycophosphatidylinositol (GPI) anchor addition > GPI transamidase complex > component PIG-K (1):
HPP92_018816

Protein modification > lipidation > glycophosphatidylinositol (GPI) anchor addition > GPI transamidase complex > component PIG-S (2):
HPP92_001410, HPP92_001419

Protein modification > lipidation > glycophosphatidylinositol (GPI) anchor addition > GPI transamidase complex > component PIG-T (1):
HPP92_008216

Protein modification > lipidation > glycophosphatidylinositol (GPI) anchor addition > GPI transamidase complex > component PIG-U (1):
- HPP92_001310

Protein modification > lipidation > glycophosphatidylinositol (GPI) anchor addition > GPI transamidase complex > component GAA1 (1):
HPP92_013793
